A KEGG organism pathway
Organism: Anabaenopsis elenkinii (Prokaryotes > Bacteria > Cyanobacteriota > Anabaenopsis)
Genes are placed on KEGG's reference pathway by orthology. The organism may not use every step.

## Reaction sequence 1
(1) GDP-mannose => GDP-4-dehydro-6-deoxy-D-mannose. GDP-mannose <=> GDP-4-dehydro-6-deoxy-D-mannose + H2O (R00888, EC 4.2.1.47). Catalysed by GDPmannose 4,6-dehydratase: IM676_01315, gmd (IM676_11595).
(2) GDP-4-dehydro-6-deoxy-D-mannose => GDP-L-fucose. GDP-L-fucose + NADP+ <=> GDP-4-dehydro-6-deoxy-D-mannose + NADPH + H+ (R05692, EC 1.1.1.271). Catalysed by GDP-L-fucose synthase: IM676_11600.

## Reaction sequence 2 (genes listed for only part of it)
(1) D-Glucose 1-phosphate => dTDP-glucose. dTTP + D-Glucose 1-phosphate <=> Diphosphate + dTDP-glucose (R02328, EC 2.7.7.24). Catalysed by glucose-1-phosphate thymidylyltransferase: rfbA (IM676_10735).
(2) dTDP-glucose => dTDP-4-oxo-6-deoxy-D-glucose. dTDP-glucose <=> dTDP-4-oxo-6-deoxy-D-glucose + H2O (R06513, EC 4.2.1.46). Catalysed by dTDP-glucose 4,6-dehydratase: rfbB (IM676_11575).
(3) dTDP-4-oxo-6-deoxy-D-glucose <=> dTDP-4-dehydro-beta-L-rhamnose (R06514, EC 5.1.3.13). Catalysed by dTDP-4-dehydrorhamnose 3,5-epimerase: rfbC (IM676_18970).
(4) dTDP-4-dehydro-beta-L-rhamnose => dTDP-L-rhamnose. Reaction R02777. No gene is listed for this step.

## Reaction sequence 3 (genes listed for only part of it)
(1) D-Glucose 1-phosphate <=> CDP-glucose. CTP + D-Glucose 1-phosphate <=> Diphosphate + CDP-glucose (R00956, EC 2.7.7.33). Catalysed by glucose-1-phosphate cytidylyltransferase: rfbF (IM676_18960).
(2) CDP-glucose => CDP-4-dehydro-6-deoxy-D-glucose. CDP-glucose <=> CDP-4-dehydro-6-deoxy-D-glucose + H2O (R02426, EC 4.2.1.45). Catalysed by CDP-glucose 4,6-dehydratase: rfbG (IM676_18965).
(3) CDP-4-dehydro-6-deoxy-D-glucose => CDP-4-dehydro-3,6-dideoxy-D-glucose. Reaction R03391 or R03392. No gene is listed for this step.
(4) CDP-4-dehydro-3,6-dideoxy-D-glucose => CDP-abequose. Reaction R08711. No gene is listed for this step.

## Further reactions
* UDP-glucose => UDP-glucuronate. UDP-glucose + H2O + 2 NAD+ <=> UDP-glucuronate + 2 NADH + 2 H+ (R00286, EC 1.1.1.22). Catalysed by UDPglucose 6-dehydrogenase: IM676_04355.
* dTDP-4-oxo-6-deoxy-D-glucose => dTDP-4-amino-4,6-dideoxy-D-galactose. dTDP-4-amino-4,6-dideoxy-D-galactose + 2-Oxoglutarate <=> dTDP-4-oxo-6-deoxy-D-glucose + L-Glutamate (R04438, EC 2.6.1.59). Catalysed by dTDP-4-amino-4,6-dideoxygalactose transaminase: rffA (IM676_10740).
* UDP-N-acetyl-alpha-D-glucosamine <=> UDP-N-acetyl-D-mannosamine (R00420, EC 5.1.3.14). Catalysed by UDP-N-acetylglucosamine 2-epimerase (non-hydrolysing): wecB (IM676_13130).
* D-Mannose 1-phosphate <=> GDP-mannose. GTP + D-Mannose 1-phosphate <=> Diphosphate + GDP-mannose (R00885, EC 2.7.7.13). Catalysed by mannose-1-phosphate guanylyltransferase: IM676_04150; mannose-1-phosphate guanylyltransferase / phosphomannomutase: IM676_09500.
* D-Glucose 1-phosphate <=> UDP-glucose. UTP + D-Glucose 1-phosphate <=> Diphosphate + UDP-glucose (R00289, EC 2.7.7.9). Catalysed by UTP---glucose-1-phosphate uridylyltransferase: IM676_02085.
* N-Acetyl-alpha-D-glucosamine 1-phosphate => UDP-N-acetyl-alpha-D-glucosamine. UTP + N-Acetyl-alpha-D-glucosamine 1-phosphate <=> Diphosphate + UDP-N-acetyl-alpha-D-glucosamine (R00416, EC 2.7.7.23). Catalysed by bifunctional UDP-N-acetylglucosamine pyrophosphorylase / glucosamine-1-phosphate N-acetyltransferase: glmU (IM676_16635).

This pathway is O-Antigen nucleotide sugar biosynthesis - Anabaenopsis elenkinii.
KEGG pathway aee00541
Class: Metabolism > Glycan biosynthesis and metabolism

## Modules complete in this genome
* GDP-L-Fuc biosynthesis, GDP-Man => GDP-L-Fuc (M01016)
